L-threonine biosynthesis in Alkalibaculum bacchi

Class: Amino-acid biosynthesis. Proteins placed by automatic annotation (unreviewed entries).

Sub-pathway: L-threonine from L-aspartate
Step 1 of 5: aspartate kinase (EC 2.7.2.4). Genes: DES36_12616 (A0A366HZL0), DES36_10968 (A0A366I758), DES36_102128 (A0A366IFT6)
  L-aspartate + ATP = 4-phospho-L-aspartate + ADP [RHEA:23776]
Step 2 of 5: aspartate-semialdehyde dehydrogenase (EC 1.2.1.11). Genes: asd (DES36_10964, A0A366I612)
  L-aspartate 4-semialdehyde + phosphate + NADP(+) = 4-phospho-L-aspartate + NADPH + H(+) [RHEA:24284]
Step 3 of 5: homoserine dehydrogenase (EC 1.1.1.3). Genes: DES36_102129 (A0A366IFY0)
  L-homoserine + NADP(+) = L-aspartate 4-semialdehyde + NADPH + H(+) [RHEA:15761]
Step 4 of 5: homoserine kinase (EC 2.7.1.39). Genes: thrB (DES36_102131, A0A366IDZ3)
  L-homoserine + ATP = O-phospho-L-homoserine + ADP + H(+) [RHEA:13985]
Step 5 of 5: threonine synthase (EC 4.2.3.1). Genes: DES36_102130 (A0A366IDH1)
  O-phospho-L-homoserine + H2O = L-threonine + phosphate [RHEA:10840]
